MapMan bin: Protein modification > targeting peptide maturation > endomembrane system > signal peptidase (SPP)
Species: Phyllostachys edulis
Database: MapMan bin assignment (PLAZA 5.0)
Identifier: 18.11.1.4
Parent bin: Protein modification > targeting peptide maturation > endomembrane system

Genes assigned to this bin (16):
- PH02Gene32826
- PH02Gene36628
- PH02Gene06508
- PH02Gene04911
- PH02Gene11387
- PH02Gene28595
- PH02Gene37640
- PH02Gene35021
- PH02Gene18866
- PH02Gene10904
- PH02Gene36635
- PH02Gene16290
- PH02Gene19490
- PH02Gene05646
- PH02Gene34499
- PH02Gene38688
